A KEGG organism pathway
Organism: Pseudomonas palleroniana (Prokaryotes > Bacteria > other Gammaproteobacteria > Pseudomonas)
The steps and any description are KEGG's general ones. This genome's genes are matched to them by orthology.

Reaction sequence 1
1. Chorismate <=> 4-Hydroxybenzoate. 4-Hydroxybenzoate + Pyruvate <=> Chorismate (R01302, EC 4.1.3.40). Catalysed by chorismate lyase: LDL65_10625.
2. 4-Hydroxybenzoate + all-trans-Polyprenyl diphosphate => 4-Hydroxy-3-polyprenylbenzoate. all-trans-Polyprenyl diphosphate + 4-Hydroxybenzoate <=> 4-Hydroxy-3-polyprenylbenzoate + Diphosphate (R05000, EC 2.5.1.39). Catalysed by 4-hydroxybenzoate polyprenyltransferase: ubiA (LDL65_10630).
3. 4-Hydroxy-3-polyprenylbenzoate => 2-Polyprenylphenol. 2-Polyprenylphenol + CO2 <=> 4-Hydroxy-3-polyprenylbenzoate (R04985, EC 4.1.1.98). Catalysed by 4-hydroxy-3-polyprenylbenzoate decarboxylase: ubiD (LDL65_09965); flavin prenyltransferase: ubiX (LDL65_07610).
4. 2-Polyprenylphenol => 2-Polyprenyl-6-hydroxyphenol. 2-Polyprenylphenol + NADPH + H+ + Oxygen <=> 2-Polyprenyl-6-hydroxyphenol + NADP+ + H2O (R08768, EC 1.14.13.240). Catalysed by 2-polyprenylphenol 6-hydroxylase: LDL65_09865.
5. 2-Polyprenyl-6-hydroxyphenol => 2-Polyprenyl-6-methoxyphenol. 2-Polyprenyl-6-hydroxyphenol + S-Adenosyl-L-methionine <=> 2-Polyprenyl-6-methoxyphenol + S-Adenosyl-L-homocysteine (R08769, EC 2.1.1.222). Catalysed by 2-polyprenyl-6-hydroxyphenyl methylase / 3-demethylubiquinone-9 3-methyltransferase: ubiG (LDL65_19425).
6. 2-Polyprenyl-6-methoxyphenol => 2-Methoxy-6-all-trans-polyprenyl-1,4-benzoquinol. 2-Polyprenyl-6-methoxyphenol + Oxygen <=> 2-Methoxy-6-all-trans-polyprenyl-1,4-benzoquinol + H2O (R12658, EC 1.14.13.-). Catalysed by 2-octaprenyl-6-methoxyphenol hydroxylase: ubiH (LDL65_09870).
7. 2-Methoxy-6-all-trans-polyprenyl-1,4-benzoquinol => 5-Methoxy-2-methyl-3-(all-trans-polyprenyl)benzene-1,4-diol. S-Adenosyl-L-methionine + 2-Methoxy-6-all-trans-polyprenyl-1,4-benzoquinol <=> S-Adenosyl-L-homocysteine + 5-Methoxy-2-methyl-3-(all-trans-polyprenyl)benzene-1,4-diol (R09737, EC 2.1.1.201). Catalysed by demethylmenaquinone methyltransferase / 2-methoxy-6-polyprenyl-1,4-benzoquinol methylase: ubiE (LDL65_13175).
8. 5-Methoxy-2-methyl-3-(all-trans-polyprenyl)benzene-1,4-diol => 3-Demethylubiquinol. 5-Methoxy-2-methyl-3-(all-trans-polyprenyl)benzene-1,4-diol + Reduced acceptor + Oxygen <=> 3-Demethylubiquinol + Acceptor + H2O (R12067, EC 1.14.99.60). Catalysed by 3-demethoxyubiquinol 3-hydroxylase: coq7 (LDL65_08265).
9. 3-Demethylubiquinol => Ubiquinol. S-Adenosyl-L-methionine + 3-Demethylubiquinol <=> S-Adenosyl-L-homocysteine + Ubiquinol (R12657, EC 2.1.1.64). Catalysed by 2-polyprenyl-6-hydroxyphenyl methylase / 3-demethylubiquinone-9 3-methyltransferase: ubiG.

Further reactions
* 1,4-Dihydroxy-2-naphthoyl-CoA => 1,4-Dihydroxy-2-naphthoate. 1,4-Dihydroxy-2-naphthoyl-CoA + H2O <=> 1,4-Dihydroxy-2-naphthoate + CoA (R07262, EC 3.1.2.28). Catalysed by 1,4-dihydroxy-2-naphthoyl-CoA hydrolase: LDL65_20275.
* Demethylmenaquinol => Menaquinol. Demethylmenaquinol + S-Adenosyl-L-methionine <=> Menaquinol + S-Adenosyl-L-homocysteine (R09736, EC 2.1.1.163). Catalysed by demethylmenaquinone methyltransferase / 2-methoxy-6-polyprenyl-1,4-benzoquinol methylase: ubiE.
* Phylloquinone => Phylloquinol. Phylloquinone + NADH + H+ <=> Phylloquinol + NAD+ (R03816, EC 1.6.5.2). Catalysed by NAD(P)H dehydrogenase (quinone): LDL65_07725, LDL65_23530; NAD(P)H dehydrogenase (quinone): LDL65_21550, wrbA (LDL65_28140); NAD(P)H dehydrogenase (quinone): LDL65_24895.
* Links 2-Polyprenyl-3-methyl-6-methoxy-1,4-benzoquinone and 2-Polyprenyl-3-methyl-5-hydroxy-6-methoxy-1,4-benzoquinone. 2-Polyprenyl-3-methyl-6-methoxy-1,4-benzoquinone + Reduced acceptor + Oxygen <=> 2-Polyprenyl-3-methyl-5-hydroxy-6-methoxy-1,4-benzoquinone + Acceptor + H2O (R08775, EC 1.14.13.-). Catalysed by 3-demethoxyubiquinol 3-hydroxylase: coq7.
* Menaquinone => Menaquinol. Menaquinone + H+ + NADH <=> Menaquinol + NAD+ (R02964, EC 1.6.5.2). Catalysed by NAD(P)H dehydrogenase (quinone): LDL65_07725, LDL65_23530; NAD(P)H dehydrogenase (quinone): LDL65_21550, wrbA; NAD(P)H dehydrogenase (quinone): LDL65_24895.
* 3-(4-Hydroxyphenyl)pyruvate => Homogentisate. 3-(4-Hydroxyphenyl)pyruvate + Oxygen <=> Homogentisate + CO2 (R02521, EC 1.13.11.27). Catalysed by 4-hydroxyphenylpyruvate dioxygenase: hppD (LDL65_25900).
* 4-Hydroxybenzoyl-CoA => 4-Hydroxybenzoate. 4-Hydroxybenzoyl-CoA + H2O <=> 4-Hydroxybenzoate + CoA (R01301, EC 3.1.2.23). Catalysed by 4-hydroxybenzoyl-CoA thioesterase: ybgC (LDL65_05130).
* 2-Polyprenyl-6-methoxyphenol + Oxygen <=> 2-Polyprenyl-6-methoxy-1,4-benzoquinone + H2O (R08773, EC 1.14.13.-). Catalysed by 2-octaprenyl-6-methoxyphenol hydroxylase: ubiH.
* 2-Polyprenyl-6-methoxy-1,4-benzoquinone + S-Adenosyl-L-methionine <=> 2-Polyprenyl-3-methyl-6-methoxy-1,4-benzoquinone + S-Adenosyl-L-homocysteine (R08774). Catalysed by demethylmenaquinone methyltransferase / 2-methoxy-6-polyprenyl-1,4-benzoquinol methylase: ubiE.

This pathway is Ubiquinone and other terpenoid-quinone biosynthesis - Pseudomonas palleroniana.
KEGG pathway ppae00130
Class: Metabolism > Metabolism of cofactors and vitamins

Modules complete in this genome
* Ubiquinone biosynthesis, prokaryotes, chorismate (+ polyprenyl-PP) => ubiquinol (M00117)
